Oxidative phosphorylation - Cryptococcus bacillisporus
KEGG pathway cbas00190
Organism: Cryptococcus bacillisporus (Eukaryotes > Fungi > Basidiomycetes > Tremellomycetes)
Genes are placed on KEGG's reference pathway by orthology. The organism may not use every step.
Class: Metabolism > Energy metabolism

## Reactions
Succinate + Quinone => Fumarate + Hydroquinone. Quinone + Succinate <=> Hydroquinone + Fumarate (R02164, EC 1.3.5.1). Catalysed by succinate dehydrogenase (ubiquinone) flavoprotein subunit: I312_103147 (91983192); succinate dehydrogenase (ubiquinone) iron-sulfur subunit: I312_105046 (91985091); succinate dehydrogenase (ubiquinone) cytochrome b560 subunit: I312_102761 (91982807); succinate dehydrogenase (ubiquinone) membrane anchor subunit: I312_102986 (91983032).
Ubiquinone + NADH + H+ => Ubiquinol + NAD+. Ubiquinone + NADH + H+ + 4 H+ <=> Ubiquinol + NAD+ + 4 H+ (R11945, EC 7.1.1.2). Catalysed by NADH dehydrogenase (ubiquinone) Fe-S protein 1: I312_102941 (91982987); NADH dehydrogenase (ubiquinone) Fe-S protein 2: I312_105829 (91985874); NADH dehydrogenase (ubiquinone) Fe-S protein 3: I312_104005 (91984050); NADH dehydrogenase (ubiquinone) Fe-S protein 7: I312_104455 (91984500); NADH dehydrogenase (ubiquinone) Fe-S protein 8: I312_100739 (91980787); NADH dehydrogenase (ubiquinone) flavoprotein 1: I312_100246 (91980294); NADH dehydrogenase (ubiquinone) flavoprotein 2: I312_101652 (91981700).
Ubiquinone + Succinate <=> Ubiquinol + Fumarate (R13223, EC 1.3.5.1). Catalysed by succinate dehydrogenase (ubiquinone) flavoprotein subunit: I312_103147; succinate dehydrogenase (ubiquinone) iron-sulfur subunit: I312_105046.

## Other genes on the map
I312_104406 (91984451): ubiquinol-cytochrome c reductase iron-sulfur subunit [K00411; EC 7.1.1.8]
I312_103738 (91983783): ubiquinol-cytochrome c reductase cytochrome c1 subunit [K00413]
I312_100599 (91980647): ubiquinol-cytochrome c reductase core subunit 2 [K00415]
I312_104030 (91984075): ubiquinol-cytochrome c reductase subunit 6 [K00416]
I312_101971 (91982019): ubiquinol-cytochrome c reductase subunit 8 [K00418]
I312_105831 (91985876): ubiquinol-cytochrome c reductase subunit 9 [K00419]
I312_100709 (91980757): ubiquinol-cytochrome c reductase subunit 10 [K00420]
I312_104182 (91984227): inorganic pyrophosphatase [K01507; EC 3.6.1.1]
I312_104726 (91984771): H+-transporting ATPase [K01535; EC 7.1.2.1]
I312_106503 (91986546): H+-transporting ATPase [K01535; EC 7.1.2.1]
I312_104984 (91985029): F-type H+-transporting ATP synthase subunit e [K01549]
I312_101764 (91981812): F-type H+-transporting ATPase subunit b [K02127]
I312_103903 (91983948): F-type H+-transporting ATPase subunit alpha [K02132]
I312_103732 (91983777): F-type H+-transporting ATPase subunit beta [K02133; EC 7.1.2.2]
I312_103029 (91983075): F-type H+-transporting ATPase subunit delta [K02134]
I312_106785 (91986828): F-type H+-transporting ATPase subunit epsilon [K02135]
I312_104243 (91984288): F-type H+-transporting ATPase subunit gamma [K02136]
I312_101513 (91981561): F-type H+-transporting ATPase subunit d [K02138]
I312_102216 (91982264): F-type H+-transporting ATPase subunit f [K02139]
I312_102069 (91982117): F-type H+-transporting ATPase subunit g [K02140]
I312_100548 (91980596): F-type H+-transporting ATPase subunit h [K02141]
I312_101003 (91981051): V-type H+-transporting ATPase subunit H [K02144]
I312_104395 (91984440): V-type H+-transporting ATPase subunit A [K02145; EC 7.1.2.2]
I312_101276 (91981324): V-type H+-transporting ATPase subunit d [K02146]
I312_106272 (91986315): V-type H+-transporting ATPase subunit B [K02147]
I312_101696 (91981744): V-type H+-transporting ATPase subunit C [K02148]
I312_102324 (91982372): V-type H+-transporting ATPase subunit D [K02149]
I312_101131 (91981179): V-type H+-transporting ATPase subunit E [K02150]
I312_103967 (91984012): V-type H+-transporting ATPase subunit F [K02151]
I312_103864 (91983909): V-type H+-transporting ATPase subunit G [K02152]
I312_100615 (91980663): V-type H+-transporting ATPase subunit e [K02153]
I312_100441 (91980489): V-type H+-transporting ATPase subunit a [K02154]
I312_102666 (91982713): V-type H+-transporting ATPase 16kDa proteolipid subunit [K02155]
I312_105208 (91985253): V-type H+-transporting ATPase 16kDa proteolipid subunit [K02155]
I312_100630 (91980678): heme o synthase [K02257; EC 2.5.1.141]
I312_101542 (91981590): cytochrome c oxidase assembly protein subunit 11 [K02258]
I312_105920 (91985964): heme a synthase [K02259; EC 1.17.99.9]
I312_105767 (91985812): cytochrome c oxidase assembly protein subunit 17 [K02260]
I312_105213 (91985258): cytochrome c oxidase subunit 4 [K02263]
I312_101402 (91981450): cytochrome c oxidase subunit 5a [K02264]
I312_100645 (91980693): cytochrome c oxidase subunit 5b [K02265]
I312_102237 (91982285): cytochrome c oxidase subunit 6a [K02266]
I312_103809 (91983854): cytochrome c oxidase subunit 6b [K02267]
I312_106496 (91986539): cytochrome c oxidase subunit 7c [K02272]
I312_103405 (91983450): V-type H+-transporting ATPase 21kDa proteolipid subunit [K03661]
I312_100925 (91980973): NADH:quinone reductase (non-electrogenic) [K03885; EC 1.6.5.9]
I312_104769 (91984814): NADH:quinone reductase (non-electrogenic) [K03885; EC 1.6.5.9]
I312_106038 (91986082): NADH dehydrogenase (ubiquinone) Fe-S protein 4 [K03937]
I312_103355 (91983400): NADH dehydrogenase (ubiquinone) Fe-S protein 5 [K03938]
I312_105991 (91986035): NADH dehydrogenase (ubiquinone) Fe-S protein 6 [K03939]
I312_105631 (91985676): NADH dehydrogenase (ubiquinone) 1 alpha subcomplex subunit 2 [K03946]
I312_102526 (91982573): NADH dehydrogenase (ubiquinone) 1 alpha subcomplex subunit 4 [K03948]
I312_106086 (91986130): NADH dehydrogenase (ubiquinone) 1 alpha subcomplex subunit 5 [K03949]
I312_101146 (91981194): NADH dehydrogenase (ubiquinone) 1 alpha subcomplex subunit 6 [K03950]
I312_100581 (91980629): NADH dehydrogenase (ubiquinone) 1 alpha subcomplex subunit 8 [K03952]
I312_100559 (91980607): NADH dehydrogenase (ubiquinone) 1 alpha subcomplex subunit 9 [K03953]
I312_100211 (91980259): NADH dehydrogenase (ubiquinone) 1 alpha/beta subcomplex 1, acyl-carrier protein [K03955]
I312_100238 (91980286): NADH dehydrogenase (ubiquinone) 1 alpha/beta subcomplex 1, acyl-carrier protein [K03955]
I312_103252 (91983297): NADH dehydrogenase (ubiquinone) 1 beta subcomplex subunit 3 [K03959]
I312_102136 (91982184): NADH dehydrogenase (ubiquinone) 1 beta subcomplex subunit 7 [K03963]
I312_102715 (91982762): NADH dehydrogenase (ubiquinone) 1 beta subcomplex subunit 8 [K03964]
I312_104322 (91984367): NADH dehydrogenase (ubiquinone) 1 beta subcomplex subunit 9 [K03965]
I312_101000 (91981048): cytochrome c [K08738]
I312_104565 (91984610): NADH dehydrogenase (ubiquinone) 1 alpha subcomplex subunit 12 [K11352]
I312_106324 (91986367): NADH dehydrogenase (ubiquinone) 1 alpha subcomplex subunit 13 [K11353]

## Modules complete in this genome
NADH dehydrogenase (ubiquinone) Fe-S protein/flavoprotein complex, mitochondria (M00143)
Succinate dehydrogenase (ubiquinone) (M00148)
